One subsystem of Path2Models BMID000000141085, a genome-scale metabolic model of Emericella nidulans (strain FGSC A4 / ATCC 38163 / CBS 112.46 / NRRL 194 / M139): 2 reactions and 4 genes.
The model assigns no subsystems; reactions are grouped by the KEGG pathway of their KEGG reaction, so a group may be only a fragment of its pathway. Arrows are two-way because the pipeline did not curate directions.

reaction | equation | compartment | EC | gene rule | PMID
retinol:NAD+ oxidoreductase | H(+) + NADH(2-) + retinal <-> all-trans-retinol + NAD(+) | intracellular | 1.1.1.1, 1.1.1.105 | AN0024_2 or AN2286_2 or AN7632_2 or AN8979_2 | -
retinol: NADP+ oxidoreductase | H(+) + retinal + NADPH <-> all-trans-retinol + NADP(+) | intracellular | 1.1.1.-, 1.1.1.105, 1.1.1.300 | AN0024_2 or AN2286_2 or AN7632_2 or AN8979_2 | -

Subsystem: Retinol metabolism